Pathway: Glycerolipid metabolism - Encephalitozoon intestinalis
KEGG pathway ein00561
Organism: Encephalitozoon intestinalis (Eukaryotes > Fungi > Fungi incertae sedis > Microsporidia)
Derived from the reference map by orthology, which does not show that the pathway is active here.
Only part of this genome's gene assignments is listed here.
Class: Metabolism > Lipid metabolism

Triacylglycerol biosynthesis (module M00089, partly present)
(1) sn-Glycerol 3-phosphate => 1-Acyl-sn-glycerol 3-phosphate. Reaction R00851.
(2) 1-Acyl-sn-glycerol 3-phosphate => Phosphatidate. Reaction R02241.
(3) Phosphatidate => 1,2-Diacyl-sn-glycerol. Phosphatidate + H2O <=> 1,2-Diacyl-sn-glycerol + Orthophosphate (R02239, EC 3.1.3.4). Catalysed by diacylglycerol diphosphate phosphatase / phosphatidate phosphatase: Eint_101390.
(4) 1,2-Diacyl-sn-glycerol => Triacylglycerol. Triacylglycerol + CoA <=> 1,2-Diacyl-sn-glycerol + Acyl-CoA (R02251, EC 2.3.1.20). Catalysed by diacylglycerol O-acyltransferase 1: Eint_100250.
